L-serine biosynthesis in Luteimicrobium subarcticum

Class: Amino-acid biosynthesis. Proteins placed by automatic annotation (unreviewed entries).

Sub-pathway: L-serine from 3-phospho-D-glycerate
Step 1 of 3: phosphoglycerate dehydrogenase (EC 1.1.1.95); 2-oxoglutarate reductase (EC 1.1.1.399). Genes: CLV34_0193 (A0A2M8WTU5)
  (2R)-3-phosphoglycerate + NAD(+) = 3-phosphooxypyruvate + NADH + H(+) [RHEA:12641]
  (R)-2-hydroxyglutarate + NAD(+) = 2-oxoglutarate + NADH + H(+) [RHEA:49612]
Step 2 of 3: phosphoserine transaminase (EC 2.6.1.52). Genes: CLV34_1496 (A0A2M8WSV5)
  O-phospho-L-serine + 2-oxoglutarate = 3-phosphooxypyruvate + L-glutamate [RHEA:14329]
  4-(phosphooxy)-L-threonine + 2-oxoglutarate = (R)-3-hydroxy-2-oxo-4-phosphooxybutanoate + L-glutamate [RHEA:16573]
Step 3 of 3: phosphoserine phosphatase (EC 3.1.3.3). Genes: CLV34_0014 (A0A2M8WWF5)
  O-phospho-L-serine + H2O = L-serine + phosphate [RHEA:21208]
  O-phospho-D-serine + H2O = D-serine + phosphate [RHEA:24873]
